Organism: Oryza sativa ssp. indica
Source: MapMan bin assignment (PLAZA 5.0)

Genes assigned to this bin (1):
- OsR498G0307189800.01

MapMan bin: Cell cycle organisation > DNA replication > elongation > DNA-tracking platform > PCNA sliding clamp loader complex > component RFC3
Identifier: 13.2.3.4.2.3
Parent bin: Cell cycle organisation > DNA replication > elongation > DNA-tracking platform > PCNA sliding clamp loader complex
